Organism: Dioscorea rotundata
Source: DrotundataCyc enzyme list, placed on PMN pathways by enzyme name (computationally predicted pathway/genome database)

Reaction steps:
1. 2'-deoxyadenosine + ATP => H+ + dAMP + ADP (EC 2.7.1.74, 2.7.1.76, 2.7.1.145)
   enzyme: 2'-deoxyadenosine kinase, encoded by DRNTG_31112
2. ATP + dAMP => ADP + dADP (EC 2.7.4.13, 2.7.4.11)
   no enzyme is linked to this step in the database
3. ATP + dADP => ADP + dATP (EC 2.7.4.6)
   no enzyme is linked to this step in the database
4. 2'-deoxyguanosine + ATP => H+ + dGMP + ADP (EC 2.7.1.74, 2.7.1.113, 2.7.1.145)
   enzyme: 2'-deoxyguanosine kinase, encoded by DRNTG_31112
5. ATP + dGMP <=> ADP + dGDP (EC 2.7.4.13, 2.7.4.12)
   no enzyme is linked to this step in the database
6. ATP + dGDP => ADP + dGTP (EC 2.7.4.6)
   no enzyme is linked to this step in the database

Genes (1): DRNTG_31112

This is the pathway purine deoxyribonucleosides salvage

Identifier: PWY-7224
Pathway class: Metabolic Clusters; Purine Nucleotide Salvage
Evidence in the reference record: experimental

Summary (from the reference record of this pathway):
General Background Deoxyribonucleotides are synthesised de novo at the diphosphate level through reduction of the 2’-hydroxyl group of the corresponding ribonucleotides (see adenosine deoxyribonucleotides de novo biosynthesis II and guanosine deoxyribonucleotides de novo biosynthesis II). This reduction is mediated by the key enzyme ribonucleoside-diphosphate reductase. The de novo synthesis of ribonucleotides is very expensive, and organisms have adapted to salvage potential precursors from their environment. Since nucleotides can not be imported into the cell due to the negative charge of the phosphate groups, salvage is limited to free bases and nucleosides. Salvage is very important for many types of organisms and cells. It has been shown that in quiescent or terminally differentiated mammalian cells, resting in the G0 phase, ribonucleotide reductase is not produced due to a block during transcription and the cells rely on salvage for deoxyribonucleotides for DNA repair [PMID 3044582, 1696835]. Similarly, the salvage pathway is the sole provider of deoxyribonucleotides to be used in DNA repair or mitochondrial DNA replication in G1 cells. The deoxyribonucleosides enter through the cell membrane by facilitated diffusion via a low affinity, high capacity, non-concentrative nucleoside carrier protein with a wide specificity, possessed by almost all animal cells [PMID 3048401]. The next step in the salvage pathway is the phosphorylation of the nucleosides to monophosphates. Once phosphorylation occurs, the nucleotides are trapped intracellularly due to their negative charge. About This Pathway The salvage of purine deoxynucleosides to deoxynucleotides is common, but not universal. For example, the yeast Saccharomyces cerevisiae does not have the enzymes that phosphorylate purine deoxynucleosides to deoxynucleoside monophopsphates, and thus is not able to utilize this salvage pathway. Mammalian cells contain four principal nucleoside kinase salvage enzymes, namely deoxycytidine kinase (DCK, EC 2.7.1.74), thymidine kinases 1 and 2 (TK1 and TK2, EC 2.7.1.21), and deoxyguanosine kinase (DGUOK, EC 2.7.1.113). In addition, adenosine kinase (ADK, EC 2.7.1.20) should also be considered a deoxyribonucleoside salvage enzyme, because it is can phosphorylate 2'-deoxyadenosine, although with much lower efficiency that the other enzymes [PMID 7494863]. The phosphorylation of purine deoxyribonucleosides in mammalian cells is mediated predominantly by two of these enzymes, the cytosolic deoxycytidine kinase (DCK) and the mitochondrial deoxyguanosine kinase (DGUOK). The mitochondrial deoxyguanosine kinase is responsible for phosphorylation of purine deoxyribonucleosides in the mitochondrial matrix. It phosphorylate 2'-deoxyguanosine and 2'-deoxyinosine with high affinity (Km < 25 μM) and 2'-deoxyadenosine with lower affinity (Km > 60 μM) [PMID 6295492]. Despite of its name, deoxycytidine kinase catalyzes the phosphorylation of not only 2'-deoxycytidine but also 2'-deoxyadenosine and 2'-deoxyguanosine [PMID 3030413, 7494863]. The enzyme can utilize either ATP or UTP as phosphoryl donors, and based on comparison of in vitro kinetic data of cytarabine phosphorylation by both compounds it has been suggested that UTP is the in vivo relevant donor [PMID 2021937, 1406603]. While there do not appear to exist dedicated enzymes that catalyze the phosphorylation of deoxyribonucleoside 5'-monophosphates to the diphosphate form, the enzymes that catalyze the phosphorylation of ribonucleoside monophosphates, namely adenylate kinase (EC 2.7.4.3) and guanylate kinase (EC 2.7.4.8), appear to also catalyze the reaction with the deoxynucleotides in all species studied so far [PMID 11008000]. Once the diphosphate forms are generated, they are phosphorylated to the triphosphate forms by the broad-substrate range nucleoside-diphosphate kinase (EC 2.7.4.6) [PMID 1659321, 12009894].
